A KEGG organism pathway
Organism: Fructilactobacillus vespulae (Prokaryotes > Bacteria > Bacilli > Fructilactobacillus)
Projected from a reference pathway through KEGG orthologs, so not all of it need apply to this organism.
Only part of this genome's gene assignments is listed here.

## Reaction sequence 1 (genes listed for only part of it)
(1) Ammonia => L-Glutamine. ATP + L-Glutamate + Ammonia <=> ADP + Orthophosphate + L-Glutamine (R00253, EC 6.3.1.2). Catalysed by glutamine synthetase: glnA (R4B61_07440).
(2) L-Glutamine => Carbamoyl phosphate. Reaction R00575.
(3) Carbamoyl phosphate => L-Citrulline. Carbamoyl phosphate + L-Ornithine <=> Orthophosphate + L-Citrulline (R01398, EC 2.1.3.3). Catalysed by ornithine carbamoyltransferase: argF (R4B61_01310).
(4) L-Citrulline => N-(L-Arginino)succinate. Reaction R01954.
(5) N-(L-Arginino)succinate => L-Arginine. N-(L-Arginino)succinate <=> Fumarate + L-Arginine (R01086, EC 4.3.2.1). Catalysed by argininosuccinate lyase: argH (R4B61_04125).
(6) L-Arginine => CO2 + Ammonia. Reaction R13308.

## Further reactions
* L-Arginine <=> L-Citrulline. L-Arginine + H2O <=> L-Citrulline + Ammonia (R00552, EC 3.5.3.6). Catalysed by arginine deiminase: arcA (R4B61_01315).
* L-Glutamine => Ammonia. L-Glutamine + H2O <=> L-Glutamate + Ammonia (R00256, EC 3.5.1.2). Catalysed by phosphoribosylformylglycinamidine synthase subunit PurQ / glutaminase: purQ (R4B61_07245).

This pathway is Arginine biosynthesis - Fructilactobacillus vespulae.
KEGG pathway fvs00220
Class: Metabolism > Amino acid metabolism
